EMBL GEMs Mycobacterium cosmeticum DSM 44829: Redox Metabolism
Organism: Mycobacterium cosmeticum DSM 44829
9 reactions and 12 genes.
The model file names no subsystems; reactions are grouped by the subsystem or pathway that their identifiers have in BiGG, VMH, KEGG or MetaCyc, so a group may be only a fragment of its pathway.

1. BMNMSHS
   Mycothiol (reduced) + Bimane -> 2 H+ + Bimane conjugated mycothiol (mtb)  (cytosol)

2. Cys-1D-myo-inositol 2-deoxy-D-glucopyranoside synthase
   ATP + L-Cysteine + 1D-myo-inositol 2-deoxy-D-glucopyranoside -> AMP + 2 H+ + Diphosphate + Cys-1D-myo-inositol 2-deoxy-D-glucopyranoside  (cytosol)
   Genes: WP_036399839.1

3. CYTBD2
   2 H+ [cytosol] + Menaquinol 8 [cytosol] + 0.5 O2 [cytosol] -> H2O [cytosol] + Menaquinone 8 [cytosol] + 2 H+ [extracellular space]
   Genes: WP_036396689.1 and WP_036396690.1 and WP_036396692.1 and WP_036398532.1

4. MYCTR
   NADP+ + 2 Mycothiol (reduced) <-> H+ + NADPH + Mycothiol (oxidized - dimer)  (cytosol)
   Genes: WP_036403025.1

5. MYCTR2
   Oxidized glutathione + 2 Mycothiol (reduced) <-> 2 Reduced glutathione + Mycothiol (oxidized - dimer)  (cytosol)
   Genes: WP_036403025.1

6. Peroxidase (multiple substrates), EC 1.11.1.7
   Hydrogen peroxide + Methanol -> Formaldehyde + 2 H2O  (cytosol)
   Genes: WP_036397899.1

7. Aldehyde dehydrogenase  formaldehyde  NAD, EC 1.2.1.46
   Formaldehyde + H2O + NAD+ -> Formate + 2 H+ + NADH  (cytosol)
   Genes: WP_036396018.1 or WP_036398795.1 or WP_036402709.1 or WP_036403892.1

8. FORMCOAL
   ATP + CoA + Formate -> AMP + Formyl-CoA + Diphosphate  (cytosol)

9. Formyl coa hydrolase, EC 3.1.2.10
   Formyl-CoA + H2O -> CoA + Formate + H+  (cytosol)
   Genes: WP_024455930.1

Genes: WP_036396018.1, WP_036398795.1, WP_036402709.1, WP_036403892.1, WP_036399839.1, WP_036396689.1, WP_036396690.1, WP_036396692.1, WP_036398532.1, WP_024455930.1, WP_036403025.1, WP_036397899.1